# ANXA7
Organism: Homo sapiens
Modification: phosphorylation
Evidence: text mining, prediction, high-throughput screens or automatic expansion of pathway diagrams; not curated as such by hand; the effect may be indirect
Protein name: Annexin A7

Proteins and sites reported downstream:
- ITGB4: Tyr1564 [REACH, RLIMS-P, Sparser; PMID 26918348, 31242404]